Riboflavin biosynthesis in Lophiostoma macrostomum CBS 122681

Class: Cofactor biosynthesis. Proteins placed by automatic annotation (unreviewed entries).

Sub-pathway: 2-hydroxy-3-oxobutyl phosphate from D-ribulose 5-phosphate
Step 1 of 1: 3,4-dihydroxy-2-butanone-4-phosphate synthase (EC 4.1.99.12). Genes: K491DRAFT_599887 (A0A6A6T8N9)
  D-ribulose 5-phosphate = (2S)-2-hydroxy-3-oxobutyl phosphate + formate + H(+) [RHEA:18457]

Sub-pathway: riboflavin from 2-hydroxy-3-oxobutyl phosphate and 5-amino-6-(D-ribitylamino)uracil
Step 1 of 2: 6,7-dimethyl-8-ribityllumazine synthase (EC 2.5.1.78). Genes: K491DRAFT_692941 (A0A6A6T8S4)
  (2S)-2-hydroxy-3-oxobutyl phosphate + 5-amino-6-(D-ribitylamino)uracil = 6,7-dimethyl-8-(1-D-ribityl)lumazine + phosphate + 2 H2O + H(+) [RHEA:26152]
